CDP-diacylglycerol biosynthesis in Marinobacter subterrani

Class: Phospholipid metabolism. Proteins placed by automatic annotation (unreviewed entries).

Sub-pathway: CDP-diacylglycerol from sn-glycerol 3-phosphate
Step 1 of 3: glycerol-3-phosphate 1-O-acyltransferase (EC 2.3.1.15). Genes: plsB (Msub_11359, A0A0J7M2A6)
  sn-glycerol 3-phosphate + an acyl-CoA = a 1-acyl-sn-glycero-3-phosphate + CoA [RHEA:15325]
Step 2 of 3: 1-acylglycerol-3-phosphate O-acyltransferase (EC 2.3.1.51). Genes: Msub_12877 (A0A0J7JDV7), Msub_12943 (A0A0J7JFN1)
  a 1-acyl-sn-glycero-3-phosphate + an acyl-CoA = a 1,2-diacyl-sn-glycero-3-phosphate + CoA [RHEA:19709]
Step 3 of 3: phosphatidate cytidylyltransferase (EC 2.7.7.41). Genes: Msub_11579 (A0A0J7JC30)
  a 1,2-diacyl-sn-glycero-3-phosphate + CTP + H(+) = a CDP-1,2-diacyl-sn-glycerol + diphosphate [RHEA:16229]
